# One carbon pool by folate - Hyphomonas neptunium
KEGG pathway hne00670
Organism: Hyphomonas neptunium (Prokaryotes > Bacteria > Alphaproteobacteria > Hyphomonas)
Projected from a reference pathway through KEGG orthologs, so not all of it need apply to this organism.
Class: Metabolism > Metabolism of cofactors and vitamins

[C1-unit interconversion, prokaryotes (module M00140, complete in this genome)]
(1) Tetrahydrofolate <=> 5,10-Methylenetetrahydrofolate. 5,10-Methylenetetrahydrofolate + Glycine + H2O <=> Tetrahydrofolate + L-Serine (R00945, EC 2.1.2.1). Catalysed by glycine hydroxymethyltransferase: glyA (HNE_2060).
(2) 5,10-Methylenetetrahydrofolate <=> 5,10-Methenyltetrahydrofolate. 5,10-Methylenetetrahydrofolate + NADP+ <=> 5,10-Methenyltetrahydrofolate + NADPH (R01220, EC 1.5.1.5). Catalysed by methylenetetrahydrofolate dehydrogenase (NADP+) / methenyltetrahydrofolate cyclohydrolase: HNE_3253.
(3) 5,10-Methenyltetrahydrofolate <=> 10-Formyltetrahydrofolate. 5,10-Methenyltetrahydrofolate + H2O <=> 10-Formyltetrahydrofolate + H+ (R01655, EC 3.5.4.9). Catalysed by methylenetetrahydrofolate dehydrogenase (NADP+) / methenyltetrahydrofolate cyclohydrolase: HNE_3253.
(4) 10-Formyltetrahydrofolate <=> Tetrahydrofolate. Tetrahydrofolate + Formate + ATP <=> ADP + Orthophosphate + 10-Formyltetrahydrofolate (R00943, EC 6.3.4.3). Catalysed by formate--tetrahydrofolate ligase: fhs (HNE_3316).

[Methionine degradation (module M00035, partly present)]
(1) L-Methionine => S-Adenosyl-L-methionine. Orthophosphate + Diphosphate + S-Adenosyl-L-methionine <=> ATP + L-Methionine + H2O (R00177, EC 2.5.1.6). Catalysed by S-adenosylmethionine synthetase: metK (HNE_0786).
(2) S-Adenosyl-L-methionine => S-Adenosyl-L-homocysteine. Reaction R04858. No gene is listed for this step.
(3) S-Adenosyl-L-homocysteine => L-Homocysteine. S-Adenosyl-L-homocysteine + H2O <=> Adenosine + L-Homocysteine (R00192, EC 3.13.2.1). Catalysed by adenosylhomocysteinase: ahcY (HNE_0788).
(4) L-Serine + L-Homocysteine => L-Cystathionine. Reaction R01290. No gene is listed for this step.

[Further reactions]
L-Cystathionine => L-Cysteine. L-Cystathionine + H2O <=> L-Cysteine + Ammonia + 2-Oxobutanoate (R01001, EC 4.4.1.1). Catalysed by cystathionine gamma-lyase: HNE_1212.
Betaine aldehyde => Betaine. Betaine aldehyde + NAD+ + H2O <=> Betaine + NADH + 2 H+ (R02565, EC 1.2.1.8). Catalysed by betaine-aldehyde dehydrogenase: HNE_2219.
Betaine aldehyde => Betaine. Betaine aldehyde + NADP+ + H2O <=> Betaine + NADPH + 2 H+ (R02566, EC 1.2.1.8). Catalysed by betaine-aldehyde dehydrogenase: HNE_2219.
Tetrahydrofolate <=> 5,10-Methylenetetrahydrofolate. [Protein]-S8-aminomethyldihydrolipoyllysine + Tetrahydrofolate <=> Dihydrolipoylprotein + 5,10-Methylenetetrahydrofolate + Ammonia (R04125, EC 2.1.2.10). Catalysed by glycine cleavage system T protein (aminomethyltransferase): gcvT (HNE_2719).
5,10-Methylenetetrahydrofolate <=> Dihydrofolate. dUMP + 5,10-Methylenetetrahydrofolate <=> Dihydrofolate + dTMP (R02101, EC 2.1.1.45). Catalysed by thymidylate synthase: thyB (HNE_0459).
Dihydrofolate <=> Tetrahydrofolate. Tetrahydrofolate + NAD+ <=> Dihydrofolate + NADH + H+ (R00936, EC 1.5.1.3). Catalysed by dihydrofolate reductase: folA (HNE_0463).
Dihydrofolate <=> Tetrahydrofolate. Tetrahydrofolate + NADP+ <=> Dihydrofolate + NADPH + H+ (R00939, EC 1.5.1.3). Catalysed by dihydrofolate reductase: folA.
5,10-Methylenetetrahydrofolate => 5-Methyltetrahydrofolate. 5-Methyltetrahydrofolate + NAD+ <=> 5,10-Methylenetetrahydrofolate + NADH + H+ (R07168, EC 1.5.1.54). Catalysed by methylenetetrahydrofolate reductase (NADH): metF (HNE_2103).
5,10-Methenyltetrahydrofolate => Folinic acid. Folinic acid <=> 5,10-Methenyltetrahydrofolate + H2O (R02300, EC 2.1.2.10). Catalysed by glycine cleavage system T protein (aminomethyltransferase): gcvT.
Folinic acid => 5,10-Methenyltetrahydrofolate. ATP + Folinic acid + H+ <=> ADP + Orthophosphate + 5,10-Methenyltetrahydrofolate (R02301, EC 6.3.3.2). Catalysed by 5-formyltetrahydrofolate cyclo-ligase: HNE_2602.
5,10-Methenyltetrahydrofolate => Tetrahydrofolate. 5'-Phosphoribosylglycinamide + 5,10-Methenyltetrahydrofolate + H2O <=> 5'-Phosphoribosyl-N-formylglycinamide + Tetrahydrofolate (R04326, EC 2.1.2.2). Catalysed by phosphoribosylglycinamide formyltransferase 1: purN (HNE_2264).
10-Formyltetrahydrofolate => Tetrahydrofolate. 10-Formyltetrahydrofolate + H2O <=> Formate + Tetrahydrofolate (R00944, EC 3.5.1.10). Catalysed by formyltetrahydrofolate deformylase: purU (HNE_0787).
10-Formyltetrahydrofolate <=> Tetrahydrofolate. 10-Formyltetrahydrofolate + 5'-Phosphoribosylglycinamide <=> Tetrahydrofolate + 5'-Phosphoribosyl-N-formylglycinamide (R04325, EC 2.1.2.2). Catalysed by phosphoribosylglycinamide formyltransferase 1: purN.
10-Formyltetrahydrofolate <=> Tetrahydrofolate. 10-Formyltetrahydrofolate + 1-(5'-Phosphoribosyl)-5-amino-4-imidazolecarboxamide <=> Tetrahydrofolate + 1-(5'-Phosphoribosyl)-5-formamido-4-imidazolecarboxamide (R04560, EC 2.1.2.3). Catalysed by phosphoribosylaminoimidazolecarboxamide formyltransferase / IMP cyclohydrolase: purH (HNE_3372).
Folate => Tetrahydrofolate. Tetrahydrofolate + 2 NAD+ <=> Folate + 2 NADH + 2 H+ (R00937, EC 1.5.1.3). Catalysed by dihydrofolate reductase: folA.
Folate => Tetrahydrofolate. Tetrahydrofolate + 2 NADP+ <=> Folate + 2 NADPH + 2 H+ (R00940, EC 1.5.1.3). Catalysed by dihydrofolate reductase: folA.
Folate <=> Dihydrofolate. Dihydrofolate + NAD+ <=> Folate + NADH + H+ (R02235, EC 1.5.1.3). Catalysed by dihydrofolate reductase: folA.
Folate <=> Dihydrofolate. Dihydrofolate + NADP+ <=> Folate + NADPH + H+ (R02236, EC 1.5.1.3). Catalysed by dihydrofolate reductase: folA.

[Other genes on the map]
HNE_2721: glycine cleavage system P-protein, subunit 1 [K00282; EC 1.4.4.2]
HNE_2722: glycine cleavage system P protein, subunit 2 [K00283; EC 1.4.4.2]
lpdA1 (HNE_1974): pyruvate dehydrogenase complex, E3 component, dihydrolipoamide dehydrogenase [K00382; EC 1.8.1.4]
lpdA2 (HNE_3262): dihydrolipoamide dehydrogenase [K00382; EC 1.8.1.4]
gcvH (HNE_2720): glycine cleavage system H protein [K02437]

[Modules complete in this genome]
Tetrahydrofolate biosynthesis, GTP => THF (M00126)
C1-unit interconversion, prokaryotes (M00140)
Glycine cleavage system (M00621)
